AMP biosynthesis via salvage pathway in Streptococcus urinalis 2285-97

Class: Purine metabolism. Proteins placed by automatic annotation (unreviewed entries).

Sub-pathway: AMP from ADP
Step 1 of 1: adenylate kinase (EC 2.7.4.3). Genes: adk (STRUR_2219, G5KF75)
  AMP + ATP = 2 ADP [RHEA:12973]

Sub-pathway: AMP from adenine
Step 1 of 1: adenine phosphoribosyltransferase (EC 2.4.2.7). Genes: apt (STRUR_1419, G5KH25)
  AMP + diphosphate = 5-phospho-alpha-D-ribose 1-diphosphate + adenine [RHEA:16609]
